Organism: Cecembia calidifontis. Proteins placed by automatic annotation (unreviewed entries).

Sub-pathway: heme O from protoheme
Step 1 of 1: heme o synthase (EC 2.5.1.141). Genes: ctaB (BC751_0055, A0A4Q7P4G8)
  heme b + (2E,6E)-farnesyl diphosphate + H2O = Fe(II)-heme o + diphosphate [RHEA:28070]

Pathway: heme O biosynthesis (porphyrin-containing compound metabolism) in Cecembia calidifontis.
